A KEGG organism pathway
Organism: Staphylococcus taiwanensis (Prokaryotes > Bacteria > Bacilli > Staphylococcus)
Projected from a reference pathway through KEGG orthologs, so not all of it need apply to this organism.

Reactions:
- L-Leucine <=> 4-Methyl-2-oxopentanoate. L-Leucine + 2-Oxoglutarate <=> 4-Methyl-2-oxopentanoate + L-Glutamate (R01090, EC 2.6.1.42). Catalysed by branched-chain amino acid aminotransferase: HYI43_10980.
- 4-Methyl-2-oxopentanoate + Thiamin diphosphate => 3-Methyl-1-hydroxybutyl-ThPP. 4-Methyl-2-oxopentanoate + Thiamin diphosphate <=> 3-Methyl-1-hydroxybutyl-ThPP + CO2 (R07601, EC 1.2.4.4). Catalysed by 2-oxoisovalerate dehydrogenase E1 component subunit alpha: HYI43_06510; 2-oxoisovalerate dehydrogenase E1 component subunit beta: HYI43_06515.
- 3-Methyl-1-hydroxybutyl-ThPP + Enzyme N6-(lipoyl)lysine <=> [Dihydrolipoyllysine-residue (2-methylpropanoyl)transferase] S-(3-methylbutanoyl)dihydrolipoyllysine + Thiamin diphosphate (R07602, EC 1.2.4.4). Catalysed by 2-oxoisovalerate dehydrogenase E1 component subunit alpha: HYI43_06510; 2-oxoisovalerate dehydrogenase E1 component subunit beta: HYI43_06515.
- [Dihydrolipoyllysine-residue (2-methylpropanoyl)transferase] S-(3-methylbutanoyl)dihydrolipoyllysine => 3-Methylbutanoyl-CoA + Enzyme N6-(dihydrolipoyl)lysine. 3-Methylbutanoyl-CoA + Enzyme N6-(dihydrolipoyl)lysine <=> CoA + [Dihydrolipoyllysine-residue (2-methylpropanoyl)transferase] S-(3-methylbutanoyl)dihydrolipoyllysine (R04097, EC 2.3.1.168). Catalysed by 2-oxoisovalerate dehydrogenase E2 component (dihydrolipoyl transacylase): HYI43_06520.
- Enzyme N6-(dihydrolipoyl)lysine => Enzyme N6-(lipoyl)lysine. Enzyme N6-(dihydrolipoyl)lysine + NAD+ <=> Enzyme N6-(lipoyl)lysine + NADH + H+ (R07618, EC 1.8.1.4). Catalysed by dihydrolipoyl dehydrogenase: lpdA (HYI43_00860), lpdA (HYI43_06505), lpdA (HYI43_08735).
- 3-Methyl-2-oxobutanoic acid + Thiamin diphosphate => 2-Methyl-1-hydroxypropyl-ThPP. 3-Methyl-2-oxobutanoic acid + Thiamin diphosphate <=> 2-Methyl-1-hydroxypropyl-ThPP + CO2 (R07599, EC 1.2.4.4). Catalysed by 2-oxoisovalerate dehydrogenase E1 component subunit alpha: HYI43_06510; 2-oxoisovalerate dehydrogenase E1 component subunit beta: HYI43_06515.
- 2-Methyl-1-hydroxypropyl-ThPP + Enzyme N6-(lipoyl)lysine <=> [Dihydrolipoyllysine-residue (2-methylpropanoyl)transferase] S-(2-methylpropanoyl)dihydrolipoyllysine + Thiamin diphosphate (R07600, EC 1.2.4.4). Catalysed by 2-oxoisovalerate dehydrogenase E1 component subunit alpha: HYI43_06510; 2-oxoisovalerate dehydrogenase E1 component subunit beta: HYI43_06515.
- (S)-3-Methyl-2-oxopentanoic acid + Thiamin diphosphate => 2-Methyl-1-hydroxybutyl-ThPP. (S)-3-Methyl-2-oxopentanoic acid + Thiamin diphosphate <=> 2-Methyl-1-hydroxybutyl-ThPP + CO2 (R07603, EC 1.2.4.4). Catalysed by 2-oxoisovalerate dehydrogenase E1 component subunit alpha: HYI43_06510; 2-oxoisovalerate dehydrogenase E1 component subunit beta: HYI43_06515.
- Enzyme N6-(lipoyl)lysine + 2-Methyl-1-hydroxybutyl-ThPP => [Dihydrolipoyllysine-residue (2-methylpropanoyl)transferase] S-(2-methylbutanoyl)dihydrolipoyllysine + Thiamin diphosphate. 2-Methyl-1-hydroxybutyl-ThPP + Enzyme N6-(lipoyl)lysine <=> [Dihydrolipoyllysine-residue (2-methylpropanoyl)transferase] S-(2-methylbutanoyl)dihydrolipoyllysine + Thiamin diphosphate (R07604, EC 1.2.4.4). Catalysed by 2-oxoisovalerate dehydrogenase E1 component subunit alpha: HYI43_06510; 2-oxoisovalerate dehydrogenase E1 component subunit beta: HYI43_06515.
- [Dihydrolipoyllysine-residue (2-methylpropanoyl)transferase] S-(2-methylbutanoyl)dihydrolipoyllysine => (S)-2-Methylbutanoyl-CoA + Enzyme N6-(dihydrolipoyl)lysine. (S)-2-Methylbutanoyl-CoA + Enzyme N6-(dihydrolipoyl)lysine <=> CoA + [Dihydrolipoyllysine-residue (2-methylpropanoyl)transferase] S-(2-methylbutanoyl)dihydrolipoyllysine (R03174, EC 2.3.1.168). Catalysed by 2-oxoisovalerate dehydrogenase E2 component (dihydrolipoyl transacylase): HYI43_06520.
- Acetyl-CoA <=> Acetoacetyl-CoA. 2 Acetyl-CoA <=> CoA + Acetoacetyl-CoA (R00238, EC 2.3.1.9). Catalysed by acetyl-CoA C-acetyltransferase: HYI43_02390, HYI43_10875.
- Acetyl-CoA + Acetoacetyl-CoA => (S)-3-Hydroxy-3-methylglutaryl-CoA. (S)-3-Hydroxy-3-methylglutaryl-CoA + CoA <=> Acetyl-CoA + H2O + Acetoacetyl-CoA (R01978, EC 2.3.3.10). Catalysed by hydroxymethylglutaryl-CoA synthase: HYI43_02385.
- [Dihydrolipoyllysine-residue (2-methylpropanoyl)transferase] S-(2-methylpropanoyl)dihydrolipoyllysine => 2-Methylpropanoyl-CoA + Enzyme N6-(dihydrolipoyl)lysine. 2-Methylpropanoyl-CoA + Enzyme N6-(dihydrolipoyl)lysine <=> CoA + [Dihydrolipoyllysine-residue (2-methylpropanoyl)transferase] S-(2-methylpropanoyl)dihydrolipoyllysine (R02662, EC 2.3.1.168). Catalysed by 2-oxoisovalerate dehydrogenase E2 component (dihydrolipoyl transacylase): HYI43_06520.
- (S)-Methylmalonate semialdehyde => Methylmalonate. (S)-Methylmalonate semialdehyde + NAD+ + H2O <=> Methylmalonate + NADH + H+ (R03869, EC 1.2.1.3). Catalysed by aldehyde dehydrogenase (NAD+): HYI43_02560, HYI43_04340.
- L-Valine <=> 3-Methyl-2-oxobutanoic acid. L-Valine + 2-Oxoglutarate <=> 3-Methyl-2-oxobutanoic acid + L-Glutamate (R01214, EC 2.6.1.42). Catalysed by branched-chain amino acid aminotransferase: HYI43_10980.
- L-Isoleucine <=> (S)-3-Methyl-2-oxopentanoic acid. L-Isoleucine + 2-Oxoglutarate <=> (S)-3-Methyl-2-oxopentanoic acid + L-Glutamate (R02199, EC 2.6.1.42). Catalysed by branched-chain amino acid aminotransferase: HYI43_10980.

Name of this pathway: Valine, leucine and isoleucine degradation - Staphylococcus taiwanensis
KEGG pathway stas00280
Class: Metabolism > Amino acid metabolism
